Organism: Oryza alta
Source: MapMan bin assignment (PLAZA 5.0)

Genes assigned to this bin (2):
- GWHGAZTO026609
- GWHGAZTO076501

MapMan bin: DNA damage response > nonhomologous end-joining (NHEJ) repair > LIG4-XRCC4 ligase complex > component XRCC4
Identifier: 14.4.3.2
Parent bin: DNA damage response > nonhomologous end-joining (NHEJ) repair > LIG4-XRCC4 ligase complex
